L-tyrosine degradation I

Organism: Triticum urartu
Source: WheataCyc enzyme list, placed on PMN pathways by enzyme name (computationally predicted pathway/genome database)

Identifier: TYRFUMCAT-PWY
Synonyms: tyrosine fumarate catabolism
Pathway class: L-tyrosine Degradation
Evidence in the reference record: computational

Summary (from the reference record of this pathway):
This pathway of L-tyrosine degradation has been characterized in mammals, some bacteria, and the fungi Aspergillus nidulans and Aspergillus fumigatus [PMID 9734339, 7568087, 15262943, 19028908] and reviewed in [PMID 15581571] and [PMID 11567547]. L-Phenylalanine degradation shares this pathway after its initial hydroxylation to L-tyrosine (see MetaCyc pathway L-phenylalanine degradation I (aerobic)). Aspergillus nidulans also degrades phenylacetate via 2-hydroxyphenylacetate to homogentisate using this pathway [PMID 7673153]. The pathway ends in intermediates of central metabolism, as indicated by the pathway links. Deficiencies of enzymes in this pathway have been associated with several human genetic disorders (as indicated in the comments for the individual enzymes in this pathway). Homogentisate is a central intermediate. In addition to being further catabolized, it can also be a biosynthetic precursor for melanins (in [PMID 8071207]), and is used by higher plants in the biosynthesis of plastoquinone and tocopherols (in [PMID 15157070] and reviewed in [PMID 15581571]) (see MetaCyc pathways plastoquinol-9 biosynthesis I and vitamin E biosynthesis (tocopherols)).

This pathway does not occur in Escherichia coli and Salmonella, which cannot utilize L-tyrosine as a carbon and energy source (McFall, E. and Newman E. G. in [Neidhardt87]). The pathway is also lacking in the yeast Saccharomyces cerevisiae which uses a limited number of carbon sources for growth, but can use most amino acids as sole nitrogen source (in [PMID 15933030]) (see MetaCyc pathways L-phenylalanine degradation II (anaerobic) and L-phenylalanine degradation III).

A variation of this pathway has been reported in some Gram positive bacteria that can degrade L-tyrosine via 2,5-dihydroxyphenylacetate (homoprotocatechuate), rather than homogentisate, to pyruvate and succinate [PMID 931949, 20216]. Another variation has been shown in the gram positive bacterium Nocardia sp. 239 which can degrade L-tyrosine to homogentisate via p-hydroxyphenylpyruvate, p-hydroxyphenylacetaldehyde, and p-hydroxyphenylacetate. D- and L-phenylalanine were similarly degraded by this organism via the corresponding non-hydroxylated compounds [deBoer88a]. There is also evidence that the yeast Yarrowia lipolytica can degrade tyrosine to homogentisate through these intermediates [PMID 11472920]. Among the archaea, however, there is little information regarding aromatic amino acid degradation, even in the well studied hyperthermophile Pyrococcus furiosus (in [PMID 15803651]), although a preliminary pathway has been proposed [PMID 8206994].

Reactions in order:
1. L-tyrosine + 2-oxoglutarate <=> 3-(4-hydroxyphenyl)pyruvate + L-glutamate (EC 2.6.1.1, 2.6.1.57, 2.6.1.5, 2.6.1.27; TYROSINE-AMINOTRANSFERASE-RXN)
   enzyme: tyrosine aminotransferase, encoded by TuG1812G0300001377.01, TuG1812G0600001790.01
2. 3-(4-hydroxyphenyl)pyruvate + dioxygen => CO2 + homogentisate (EC 1.13.11.27; 4-HYDROXYPHENYLPYRUVATE-DIOXYGENASE-RXN)
   enzyme: 4-hydroxyphenylpyruvate dioxygenase, encoded by TuG1812G0600001479.01
3. dioxygen + homogentisate => H+ + 4-maleyl-acetoacetate (EC 1.13.11.5; HOMOGENTISATE-12-DIOXYGENASE-RXN)
   enzyme: homogentisate oxygenase, encoded by TuG1812G0700000032.01
4. 4-maleyl-acetoacetate => 4-fumaryl-acetoacetate (EC 5.2.1.2; MALEYLACETOACETATE-ISOMERASE-RXN)
   no enzyme is linked to this step in the database
5. 4-fumaryl-acetoacetate + H2O => fumarate + acetoacetate + H+ (EC 3.7.1.2; FUMARYLACETOACETASE-RXN)
   enzyme: fumarylacetoacetate hydrolase, encoded by TuG1812G0600001835.01

Genes (5): TuG1812G0300001377.01, TuG1812G0600001790.01, TuG1812G0600001479.01, TuG1812G0700000032.01, TuG1812G0600001835.01
